A KEGG organism pathway
Organism: Exaiptasia diaphana (Aiptasia) (Eukaryotes > Animals > other Eumetazoa > Cnidarians)
Projected from a reference pathway through KEGG orthologs, so not all of it need apply to this organism.
Only part of this genome's gene assignments is listed here.

## Reactions
  L-Selenocysteine => L-Alanine + Hydrogen selenide. L-Selenocysteine + Reduced acceptor <=> Hydrogen selenide + L-Alanine + Acceptor (R03599, EC 4.4.1.16). Catalysed by selenocysteine lyase: 110240938.
  Hydrogen selenide => Selenophosphoric acid. ATP + Hydrogen selenide + H2O <=> AMP + Selenophosphoric acid + Orthophosphate (R03595, EC 2.7.9.3). Catalysed by selenide, water dikinase: 110237250.
  O-Phosphoseryl-tRNA(Sec) + Selenophosphoric acid => L-Selenocysteinyl-tRNA(Sec). O-Phosphoseryl-tRNA(Sec) + Selenophosphoric acid + H2O <=> L-Selenocysteinyl-tRNA(Sec) + 2 Orthophosphate (R08224, EC 2.9.1.2). Catalysed by O-phospho-L-seryl-tRNASec:L-selenocysteinyl-tRNA synthase: 110235899.
  Selenate => Adenylyl selenate. ATP + Selenate <=> Diphosphate + Adenylyl selenate (R04929, EC 2.7.7.4). Catalysed by 3'-phosphoadenosine 5'-phosphosulfate synthase: 110242575.
  Se-Methyl-L-selenocysteine => Methaneselenol. Se-Methyl-L-selenocysteine + H2O <=> Pyruvate + Ammonia + Methaneselenol (R09366, EC 4.4.1.1, 4.4.1.13). Catalysed by kynurenine---oxoglutarate transaminase / cysteine-S-conjugate beta-lyase / glutamine---phenylpyruvate transaminase: 110244036; cystathionine gamma-lyase: 110253200, 110253201.
  Se-Methyl-L-selenocysteine => Methylselenopyruvate. Se-Methyl-L-selenocysteine + 4-Methylthio-2-oxobutanoic acid <=> Methylselenopyruvate + L-Methionine (R09373, EC 2.6.1.-). Catalysed by kynurenine---oxoglutarate transaminase / cysteine-S-conjugate beta-lyase / glutamine---phenylpyruvate transaminase: 110244036.
  L-Selenocystathionine => Selenohomocysteine. L-Selenocystathionine + H2O <=> Selenohomocysteine + Ammonia + Pyruvate (R04941, EC 4.4.1.13). Catalysed by kynurenine---oxoglutarate transaminase / cysteine-S-conjugate beta-lyase / glutamine---phenylpyruvate transaminase: 110244036.
  Selenohomocysteine => L-Selenomethionine. Selenohomocysteine + 5-Methyltetrahydropteroyltri-L-glutamate <=> L-Selenomethionine + Tetrahydropteroyltri-L-glutamate (R09365, EC 2.1.1.13). Catalysed by 5-methyltetrahydrofolate--homocysteine methyltransferase: 110235805.
  L-Selenomethionine => Methaneselenol. L-Selenomethionine + H2O <=> Methaneselenol + Ammonia + 2-Oxobutanoate (R04770, EC 4.4.1.1). Catalysed by cystathionine gamma-lyase: 110253200, 110253201.
  L-Selenomethionine => Selenomethionyl-tRNA(Met). ATP + L-Selenomethionine + tRNA(Met) <=> AMP + Diphosphate + Selenomethionyl-tRNA(Met) (R04773, EC 6.1.1.10). Catalysed by methionyl-tRNA synthetase: 110232108.
  Selenite => Hydrogen selenide. Hydrogen selenide + 3 NADP+ + 3 H2O <=> Selenite + 3 NADPH + 5 H+ (R03596, EC 1.8.1.9). Catalysed by thioredoxin reductase (NADPH): 110236913, 110240134, 110249347.
  Methylselenic acid => Methaneselenol. 2 NADPH + 2 H+ + Methylselenic acid <=> 2 NADP+ + 2 H2O + Methaneselenol (R09372, EC 1.8.1.9). Catalysed by thioredoxin reductase (NADPH): 110236913, 110240134, 110249347.

This pathway is Selenocompound metabolism - Exaiptasia diaphana (Aiptasia).
KEGG pathway epa00450
Class: Metabolism > Metabolism of other amino acids
